MapMan bin: Protein biosynthesis > ribosome biogenesis > small ribosomal subunit (SSU) > SSU processome > pre-40S ribosomal subunit nuclear assembly > assembly factor (Sof1)
Species: Arabidopsis thaliana
Database: MapMan bin assignment (PLAZA 5.0)
Identifier: 17.1.3.2.1.7
Parent bin: Protein biosynthesis > ribosome biogenesis > small ribosomal subunit (SSU) > SSU processome > pre-40S ribosomal subunit nuclear assembly

Genes assigned to this bin (1):
- AT4G28450 (WD repeat and SOF domain-containing protein 1)
